Sulfate assimilation in Bipolaris sorokiniana ND90Pr

Class: Sulfur metabolism. Proteins placed by automatic annotation (unreviewed entries).

Member: sulfate adenylyltransferase (EC 2.7.7.4); adenylyl-sulfate kinase (EC 2.7.1.25). Genes: MET3 (COCSADRAFT_139224, M2SSV2)
  sulfate + ATP + H(+) = adenosine 5'-phosphosulfate + diphosphate [RHEA:18133]
  adenosine 5'-phosphosulfate + ATP = 3'-phosphoadenylyl sulfate + ADP + H(+) [RHEA:24152]
